Pathway: ATP-dependent chromatin remodeling - Macrosteles quadrilineatus (aster leafhopper)
KEGG pathway mqu03082
Organism: Macrosteles quadrilineatus (aster leafhopper) (Eukaryotes > Animals > Insects > other Insecta)
The steps and any description are KEGG's general ones. This genome's genes are matched to them by orthology.
Class: Genetic Information Processing > Chromosome

Genes:
  Iswi (128988719): chromatin-remodeling complex ATPase chain Iswi isoform X1 [K11654; EC 5.6.2.-]
  Acf (128983124): bromodomain adjacent to zinc finger domain protein 1A [K11655]
  Chrac-16 (128990424): chromatin accessibility complex protein 1 [K11656]
  Chrac-14 (128995197): DNA polymerase epsilon subunit 3 [K02326; EC 2.7.7.7]
  128988812: chromatin assembly factor 1 p55 subunit [K10752]
  128988846: chromatin assembly factor 1 p55 subunit [K10752]
  128985525: chromatin complexes subunit BAP18-like [K23406]
  128986672: chromatin complexes subunit BAP18-like [K23406]
  Mi-2 (129004279): chromodomain-helicase-DNA-binding protein Mi-2 homolog isoform X1 [K11643; EC 5.6.2.-]
  HDAC1 (129002094): histone deacetylase HDAC1 [K06067; EC 3.5.1.98]
  MBD-like (129002624): methyl-CpG-binding domain protein 2 isoform X1 [K11590]
  MTA1-like (128983652): metastasis-associated protein MTA3 isoform X1 [K11660]
  128996354: transcriptional repressor p66-beta-like isoform X1 [K23194]
  128996608: transcriptional repressor p66-beta-like isoform X1 [K23194]
  128991298: ATP-dependent helicase brm-like isoform X1 [K11647; EC 5.6.2.-]
  128991461: ATP-dependent helicase brm-like isoform X1 [K11647; EC 5.6.2.-]
  Snr1 (128996465): SWI/SNF-related matrix-associated actin-dependent regulator of chromatin subfamily [K11648]
  mor (128986450): SWI/SNF complex subunit SMARCC2 isoform X1 [K11649]
  Bap111 (128987388): SWI/SNF-related matrix-associated actin-dependent regulator of chromatin subfamily E member 1 isoform X1 [K11651]
  128988479: actin, muscle [K05692]
  128988524: actin, muscle [K05692]
  128991464: actin, clone 403-like [K05692]
  128999273: actin-5C [K05692]
  128999282: actin-5C [K05692]
  128999289: actin-5C-like [K05692]
  128999324: actin-5C [K05692]
  128999347: actin-5C-like [K05692]
  Bap55 (128987743): actin-like protein 6B [K11652]
  BCL7-like (128991724): B-cell CLL/lymphoma 7 protein family member B-A [K25605]
  128999290: zinc finger protein DPF3-like isoform X1 [K13196]
  129001721: zinc finger protein DPF3-like isoform X1 [K13196]
  Bap170 (128985688): AT-rich interactive domain-containing protein 2 isoform X1 [K11765]
  129002424: protein polybromo-1-like isoform X1 [K11757]
  129002573: protein polybromo-1-like isoform X1 [K11757]
  128996926: bromodomain-containing protein 7-like isoform X1 [K11723]
  Ino80 (128991982): chromatin-remodeling ATPase INO80 [K11665; EC 5.6.2.-]
  128987720: INO80 complex subunit B-like isoform X1 [K11666]
  129004942: INO80 complex subunit B-like isoform X1 [K11666]
  128990549: INO80 complex subunit [K11667]
